# Nutrient uptake > nitrogen assimilation > ammonium assimilation > glutamate synthase activities

Organism: Daucus carota
Source: MapMan bin assignment (PLAZA 5.0)

Nutrient uptake > nitrogen assimilation > ammonium assimilation > glutamate synthase activities > Fd-dependent glutamate synthase (Fd-GOGAT) (1):
DCAR_020564

Nutrient uptake > nitrogen assimilation > ammonium assimilation > glutamate synthase activities > NADH-dependent glutamate synthase (NADH-GOGAT) (2):
- DCAR_008916
- DCAR_020316

Identifier: 25.1.4.2
Parent bin: Nutrient uptake > nitrogen assimilation > ammonium assimilation
Child terms with annotated genes: Nutrient uptake > nitrogen assimilation > ammonium assimilation > glutamate synthase activities > Fd-dependent glutamate synthase (Fd-GOGAT) (1); Nutrient uptake > nitrogen assimilation > ammonium assimilation > glutamate synthase activities > NADH-dependent glutamate synthase (NADH-GOGAT) (2)
